# Fatty acid elongation - Brassica oleracea (wild cabbage)
KEGG pathway boe00062
Organism: Brassica oleracea (wild cabbage) (Eukaryotes > Plants > Eudicots > Mustard family)
The steps and any description are KEGG's general ones. This genome's genes are matched to them by orthology.
Class: Metabolism > Lipid metabolism

Reactions:
  trans-2,3-Dehydroacyl-CoA => Acyl-CoA. Acyl-CoA + NADP+ <=> trans-2,3-Dehydroacyl-CoA + NADPH + H+ (R07162, EC 1.3.1.38). Catalysed by mitochondrial enoyl-[acyl-carrier protein] reductase / trans-2-enoyl-CoA reductase: 106341601.
  trans-Hex-2-enoyl-CoA => Hexanoyl-CoA. trans-Hex-2-enoyl-CoA + NADPH + H+ <=> Hexanoyl-CoA + NADP+ (R06985, EC 1.3.1.38). Catalysed by mitochondrial enoyl-[acyl-carrier protein] reductase / trans-2-enoyl-CoA reductase: 106341601.
  trans-Oct-2-enoyl-CoA => Octanoyl-CoA. Octanoyl-CoA + NADP+ <=> trans-Oct-2-enoyl-CoA + NADPH + H+ (R03776, EC 1.3.1.38). Catalysed by mitochondrial enoyl-[acyl-carrier protein] reductase / trans-2-enoyl-CoA reductase: 106341601.
  trans-Dec-2-enoyl-CoA => Decanoyl-CoA. Decanoyl-CoA + NADP+ <=> trans-Dec-2-enoyl-CoA + NADPH + H+ (R04753, EC 1.3.1.38). Catalysed by mitochondrial enoyl-[acyl-carrier protein] reductase / trans-2-enoyl-CoA reductase: 106341601.
  2-trans-Dodecenoyl-CoA => Lauroyl-CoA. Lauroyl-CoA + NADP+ <=> 2-trans-Dodecenoyl-CoA + NADPH + H+ (R03856, EC 1.3.1.38). Catalysed by mitochondrial enoyl-[acyl-carrier protein] reductase / trans-2-enoyl-CoA reductase: 106341601.
  trans-Tetradec-2-enoyl-CoA => Tetradecanoyl-CoA. Tetradecanoyl-CoA + NADP+ <=> trans-Tetradec-2-enoyl-CoA + NADPH + H+ (R03989, EC 1.3.1.38). Catalysed by mitochondrial enoyl-[acyl-carrier protein] reductase / trans-2-enoyl-CoA reductase: 106341601.
  trans-Hexadec-2-enoyl-CoA => Palmitoyl-CoA. Palmitoyl-CoA + NADP+ <=> trans-Hexadec-2-enoyl-CoA + NADPH + H+ (R01278, EC 1.3.1.38). Catalysed by mitochondrial enoyl-[acyl-carrier protein] reductase / trans-2-enoyl-CoA reductase: 106341601.
  Palmitoyl-CoA => Hexadecanoic acid. Palmitoyl-CoA + H2O <=> CoA + Hexadecanoic acid (R01274, EC 3.1.2.2, 3.1.2.22). Catalysed by acyl-coenzyme A thioesterase 1/2/4: 106327265, 106328375, 106343572; palmitoyl-protein thioesterase: 106300150, 106304303, 106304667, 106310802, 106316853, 106342441, 106344444.
  Malonyl-CoA + Very-long-chain acyl-CoA => Very-long-chain 3-oxoacyl-CoA. Very-long-chain acyl-CoA + Malonyl-CoA <=> Very-long-chain 3-oxoacyl-CoA + CO2 + CoA (R10825, EC 2.3.1.199). Catalysed by 3-ketoacyl-CoA synthase: 106294572, 106295308, 106295418, 106295733, 106295988, 106300729, 106301115, 106301250, 106301611, 106301672, 106303820, 106306237, 106307157, 106308360, 106311605, 106311667, 106312287, 106316299, 106316651, 106317783, 106320798, 106326093, 106326318, 106327444, 106333146, 106333322, 106334313, 106336630, 106337588, 106342263, 106342435.
  Very-long-chain 3-oxoacyl-CoA => Very-long-chain (3R)-3-hydroxyacyl-CoA. Very-long-chain (3R)-3-hydroxyacyl-CoA + NADP+ <=> Very-long-chain 3-oxoacyl-CoA + NADPH + H+ (R10826, EC 1.1.1.330). Catalysed by 17beta-estradiol 17-dehydrogenase / very-long-chain 3-oxoacyl-CoA reductase: 106292524, 106300225, 106301906, 106327812.
  Very-long-chain trans-2,3-dehydroacyl-CoA => Long-chain acyl-CoA. Very-long-chain acyl-CoA + NADP+ <=> Very-long-chain trans-2,3-dehydroacyl-CoA + NADPH + H+ (R10828, EC 1.3.1.93). Catalysed by very-long-chain enoyl-CoA reductase: 106312603.
  Long-chain acyl-CoA => Long-chain fatty acid. Long-chain acyl-CoA + H2O <=> Long-chain fatty acid + CoA (R09450, EC 3.1.2.2). Catalysed by acyl-coenzyme A thioesterase 1/2/4: 106327265, 106328375, 106343572.
